Gut microbiome atlas model msp_1361: genome-scale metabolic model of unclassified Porphyromonas (metagenomic species pangenome msp_1361)
An automatically built model of a metagenomic species pangenome from the Human Gut Microbiome Atlas. It has no gene rules.

The model has 1137 reactions, 1155 metabolites and 0 genes. Metabolites by compartment: cytosol 1035, boundary 119, extracellularC 1.
The model file names no subsystems; reactions are grouped by the subsystem or pathway that their identifiers have in BiGG, VMH, KEGG or MetaCyc, so a group may be only a fragment of its pathway.

Subsystems (reactions, genes):
- Reactions with no subsystem: 339, 0
- Transport: 130, 0
- Exchange and demand reactions: 112, 0
- Purine metabolism: 48, 0
- Pyrimidine metabolism: 41, 0
- Fatty acid biosynthesis: 35, 0
- Porphyrin and chlorophyll metabolism: 32, 0
- Aminoacyl-tRNA biosynthesis: 16, 0
- Nicotinate and nicotinamide metabolism: 15, 0
- Terpenoid backbone biosynthesis: 15, 0
- Folate biosynthesis: 13, 0
- One carbon pool by folate: 13, 0
- Cysteine and methionine metabolism: 12, 0
- Glycine, serine and threonine metabolism: 12, 0
- Glycolysis / Gluconeogenesis: 12, 0
- Amino sugar and nucleotide sugar metabolism: 11, 0
- Ubiquinone and other terpenoid-quinone biosynthesis: 11, 0
- Phenylalanine, tyrosine and tryptophan biosynthesis: 11, 0
- Lysine biosynthesis: 11, 0
- Pantothenate and CoA biosynthesis: 10, 0
- Thiamine metabolism: 10, 0
- Riboflavin metabolism: 9, 0
- Drug metabolism - other enzymes: 9, 0
- Alanine, aspartate and glutamate metabolism: 8, 0
- Arginine and proline metabolism: 8, 0
- Lipopolysaccharide biosynthesis: 8, 0
- Peptidoglycan biosynthesis: 8, 0
- Valine, leucine and isoleucine degradation: 7, 0
- Glycerophospholipid metabolism: 7, 0
- Pentose phosphate pathway: 7, 0
- Histidine metabolism: 7, 0
- Pyruvate metabolism: 6, 0
- Galactose metabolism: 6, 0
- Methane metabolism: 6, 0
- Citrate cycle (TCA cycle): 5, 0
- Fructose and mannose metabolism: 5, 0
- Biotin metabolism: 5, 0
- Butanoate metabolism: 5, 0
- Starch and sucrose metabolism: 5, 0
- Vitamin B6 metabolism: 4, 0
- Propanoate metabolism: 4, 0
- Glutathione metabolism: 4, 0
- Sulfur metabolism: 4, 0
- Tryptophan metabolism: 4, 0
- Glycerolipid metabolism: 4, 0
- D-Glutamine and D-glutamate metabolism: 3, 0
- Pentose and glucuronate interconversions: 3, 0
- Streptomycin biosynthesis: 3, 0
- Phenylalanine metabolism: 3, 0
- Glyoxylate and dicarboxylate metabolism: 3, 0
- Cyanoamino acid metabolism: 3, 0
- Chloroalkane and chloroalkene degradation: 3, 0
- alpha-Linolenic acid metabolism: 3, 0
- Nitrotoluene degradation: 3, 0
- Taurine and hypotaurine metabolism: 2, 0
- D-Alanine metabolism: 2, 0
- Nitrogen metabolism: 2, 0
- beta-Alanine metabolism: 2, 0
- Carbon fixation in photosynthetic organisms: 2, 0
- Lysine degradation: 2, 0
- Selenocompound metabolism: 2, 0
- Aminobenzoate degradation: 2, 0
- Styrene degradation: 2, 0
- Butirosin and neomycin biosynthesis: 2, 0
- adenosylcobalamin biosynthesis II (aerobic): 2, 0
- Lipoic acid metabolism: 2, 0
- C5-Branched dibasic acid metabolism: 1, 0
- superoxide radicals degradation: 1, 0
- superpathway of chorismate metabolism: 1, 0
- glycerol degradation V: 1, 0
- Valine, leucine and isoleucine biosynthesis: 1, 0
- Synthesis and degradation of ketone bodies: 1, 0
- succinoglycan biosynthesis: 1, 0
- sedoheptulose bisphosphate bypass: 1, 0
- Benzoate degradation: 1, 0
- L-lysine biosynthesis I: 1, 0
- Polyketide sugar unit biosynthesis: 1, 0
- Ascorbate and aldarate metabolism: 1, 0
- Fatty Acid Degradation: 1, 0
- D-Arginine and D-ornithine metabolism: 1, 0
- enterobacterial common antigen biosynthesis: 1, 0
- acetyl-CoA fermentation to butanoate II: 1, 0
- Limonene and pinene degradation: 1, 0
- Biosynthesis of ansamycins: 1, 0
- colanic acid building blocks biosynthesis: 1, 0
- long-chain fatty acid activation: 1, 0
- N-Glycan biosynthesis: 1, 0
- S-adenosyl-L-methionine cycle I: 1, 0
- Inositol phosphate metabolism: 1, 0
- Ether lipid metabolism: 1, 0
- Glycosphingolipid biosynthesis - ganglio series: 1, 0
- UREA CYCLE: 1, 0
- Biosynthesis of unsaturated fatty acids: 1, 0
- superpathway of cytosolic glycolysis (plants), pyruvate dehydrogenase and TCA cycle: 1, 0
- superpathway of fatty acid biosynthesis II (plant): 1, 0
- Primary bile acid biosynthesis: 1, 0
- ATP biosynthesis: 1, 0
- L-leucine degradation I: 1, 0

Biomass reaction Biomass_Bacteria: 54.613 H2O + 59.98 ATP + 0.001787 NAD + 4.5e-05 NADH + 0.000335 NADPH + 0.000112 NADP + 0.000168 CoA + 0.01128 NH3 + 0.000223 FAD + 0.000223 Pyridoxal phosphate + 0.000223 S-Adenosyl-L-methionine + 0.000279 Acetyl-CoA + 0.2557 L-Glutamate + 0.000223 Heme + 0.003008 Mn2+ + 0.5953 Glycine + 0.003008 Zn2+ + 0.4991 L-Alanine + 0.2091 GTP + 0.3334 L-Lysine + 0.2342 L-Aspartate + 0.000223 GSH + 0.00376 Sulfate + 0.2874 L-Arginine + 0.1298 CTP + 0.2557 L-Glutamine + 0.2097 L-Serine + 0.000223 TPP + 0.003008 Cu2+ + 0.1493 L-Methionine + 0.1401 UTP + 0.004512 Ca2+ + 0.05523 L-Tryptophan + 0.18 L-Phenylalanine + 0.134 L-Tyrosine + 3.1e-05 Malonyl-CoA + 9.8e-05 Succinyl-CoA + 0.08899 L-Cysteine + 0.000223 Tetrahydrofolate + 0.004512 Cl- + 0.4378 L-Leucine + 0.02481 dATP + 0.03327 Putrescine + 0.0921 L-Histidine + 0.000223 5-10-Methylenetetrahydrofolate + 0.2148 L-Proline + 0.2342 L-Asparagine + 0.003008 Co2+ + 0.4119 L-Valine + 0.2465 L-Threonine + 0.000223 10-Formyltetrahydrofolate + 0.000223 Chorismate + 0.000223 Riboflavin + 0.02561 dGTP + 0.007519 Mg + 0.006744 Spermidine + 0.2823 L-Isoleucine + 0.000223 5-Methyltetrahydrofolate + 0.02561 dCTP + 0.02481 TTP + 0.000223 Siroheme + 5.5e-05 Bactoprenyl diphosphate + 0.006767 Fe2+ + 0.006767 fe3 + 0.001345 two linked disacharide tripeptide murein units (uncrosslinked, middle of chain) + 0.000605 two disacharide linked murein units, tripeptide crosslinked tetrapeptide (A2pm->D-ala) (middle of chain) + 0.005381 two linked disacharide tetrapeptide murein units (uncrosslinked, middle of chain) + 0.005448 two disacharide linked murein units, tetrapeptide corsslinked tetrapeptide (A2pm->D-ala) (middle of chain) + 0.000673 three disacharide linked murein units (tetrapeptide crosslinked tetrapeptide (A2pm->D-ala) & tetrapeptide corsslinked tetrapeptide (A2pm->D-ala)) (middle of chain) => 59.81 ADP + 58.8062 Phosphate + 0.7498 PPi + 59.81 H+ + Biomass